A KEGG organism pathway
Organism: Eremothecium cymbalariae (Eukaryotes > Fungi > Ascomycetes > Saccharomycetes)
Genes are placed on KEGG's reference pathway by orthology. The organism may not use every step.
Only part of this genome's gene assignments is listed here.

[Genes]
* Ecym_2669: Hypothetical protein [K02207; EC 2.3.2.23]
* Ecym_4019: ubiquitin-large subunit ribosomal protein L40e [K02927]
* Ecym_4181: ubiquitin-small subunit ribosomal protein S27Ae [K02977]
* Ecym_8162: Hypothetical protein [K03094]
* Ecym_3613: Hypothetical protein [K03178; EC 6.2.1.45]
* Ecym_8046: cullin 1 [K03347]
* Ecym_6414: anaphase-promoting complex subunit 1 [K03348]
* Ecym_4252: anaphase-promoting complex subunit 2 [K03349]
* Ecym_7142: anaphase-promoting complex subunit 3 [K03350]
* Ecym_4300: anaphase-promoting complex subunit 4 [K03351]
* Ecym_2383: anaphase-promoting complex subunit 5 [K03352]
* Ecym_5637: anaphase-promoting complex subunit 6 [K03353]
* Ecym_5092: anaphase-promoting complex subunit 8 [K03355]
* Ecym_4277: anaphase-promoting complex subunit 9 [K03356]
* Ecym_2591: anaphase-promoting complex subunit 10 [K03357]
* Ecym_5312: anaphase-promoting complex subunit 11 [K03358]
* Ecym_4673: F-box and leucine-rich repeat protein GRR1 [K03360]
* Ecym_7301: F-box and WD-40 domain protein CDC4 [K03361]
* Ecym_2282: cell division cycle 20, cofactor of APC complex [K03363]
* Ecym_6169: cell division cycle 20-like protein 1, cofactor of APC complex [K03364]
* Ecym_2029: Hypothetical protein [K03868; EC 2.3.2.32]
* Ecym_1442: hypothetical protein [K03869]
* Ecym_2544: Hypothetical protein [K03872]
* Ecym_4683: hypothetical protein [K04554; EC 2.3.2.23]
* Ecym_4578: hypothetical protein [K04555; EC 2.3.2.23]
* Ecym_6038: hypothetical protein [K04649; EC 2.3.2.23]
* Ecym_5460: E3 SUMO-protein ligase PIAS1 [K04706; EC 2.3.2.-]
* Ecym_7431: hypothetical protein [K06689; EC 2.3.2.23]
* Ecym_4343: F-box and WD-40 domain protein MET30 [K10259]
* Ecym_3077: Hypothetical protein [K10573; EC 2.3.2.23]
* Ecym_1348: hypothetical protein [K10576; EC 2.3.2.23]
* Ecym_3270: ubiquitin-conjugating enzyme E2 I [K10577]
* Ecym_8371: Hypothetical protein [K10579; EC 2.3.2.34]
* Ecym_5563: hypothetical protein [K10580; EC 2.3.2.23]
* Ecym_3375: Hypothetical protein [K10589; EC 2.3.2.26]
* Ecym_2435: Hypothetical protein [K10590; EC 2.3.2.26]
* Ecym_8394: Hypothetical protein [K10591; EC 2.3.2.26]
* Ecym_4111: hypothetical protein [K10592; EC 2.3.2.26]
* Ecym_8055: Hypothetical protein [K10597; EC 2.3.2.27]
* Ecym_8406: Hypothetical protein [K10599; EC 2.3.2.27]
* Ecym_3048: Hypothetical protein [K10601; EC 2.3.2.27]
* Ecym_2314: Hypothetical protein [K10685; EC 6.2.1.45]
* Ecym_3471: Hypothetical protein [K10686; EC 6.2.1.64]
* Ecym_5579: anaphase-promoting complex subunit SWM1 [K12416]

Name of this pathway: Ubiquitin mediated proteolysis - Eremothecium cymbalariae
KEGG pathway erc04120
Class: Genetic Information Processing > Folding, sorting and degradation
